One subsystem of EMBL GEMs Bermanella marisrubri RED65, a genome-scale metabolic model of Bermanella marisrubri RED65: 22 reactions and 14 genes.
The model file names no subsystems; reactions are grouped by the subsystem or pathway that their identifiers have in BiGG, VMH, KEGG or MetaCyc, so a group may be only a fragment of its pathway.

reaction | equation | compartment | EC | gene rule | PMID
Ketogluconate transport via diffusion  extracellular to periplasm | 2-Dehydro-D-gluconate [extracellular space] <=> 2-Dehydro-D-gluconate [periplasm] | several | - | - | -
3,4DHBZt2 | 3,4-Dihydroxybenzoate [extracellular space] <=> 3,4-Dihydroxybenzoate [periplasm] | several | - | WP_007017494.1 | -
Arsenate transporter (extracellular to periplasm) | Arsenate [extracellular space] <=> Arsenate [periplasm] | several | - | WP_007017202.1 or WP_007017663.1 | -
Butanol transport via diffusion (extracellular to periplasm) | Butanol [extracellular space] <=> Butanol [periplasm] | several | - | WP_007017202.1 or WP_007017663.1 | -
CHOLS LPAREN ex RPAREN | Choline sulfate [extracellular space] <=> Choline sulfate [periplasm] | several | - | WP_007019118.1 | -
Fatty acid (dodecanoate) transport via facilitated irreversible diffusion (extracellular to periplasm) | Dodecanoate (n-C12:0) [extracellular space] => Dodecanoate (n-C12:0) [periplasm] | several | - | WP_007017925.1 | -
Guanine transport via diffusion (extracellular to periplasm) | Guanine [extracellular space] <=> Guanine [periplasm] | several | - | WP_007017202.1 or WP_007017663.1 | -
Hexadecanoate transport via facilitated irreversible diffusion (extracellular to periplasm) | Hexadecanoate (n-C16:0) [extracellular space] => Hexadecanoate (n-C16:0) [periplasm] | several | - | WP_007017925.1 | -
Hexadecenoate transport via facilitated irreversible diffusion (extracellular to periplasm) | Hexadecenoate (n-C16:1) [extracellular space] => Hexadecenoate (n-C16:1) [periplasm] | several | - | WP_007017925.1 | -
4-hydroxyphenylacetate transport via diffusion (extracellular to periplasm) | 4-Hydroxyphenylacetate [extracellular space] <=> 4-Hydroxyphenylacetate [periplasm] | several | - | WP_040297438.1 | -
KDO(2)-lipid IV A transport via vector (periplasm to extracellular) | KDO(2)-lipid IV(A) [periplasm] => KDO(2)-lipid IV(A) [extracellular space] | several | - | - | -
Octadecanoate transport via facilitated irreversible diffusion (extracellular to periplasm) | Octadecanoate (n-C18:0) [extracellular space] => Octadecanoate (n-C18:0) [periplasm] | several | - | WP_007017925.1 | -
Octadecenoate (n-C18:1) transport via facilitated irreversible diffusion (extracellular to periplasm) | Octadecenoate (n-C18:1) [extracellular space] => Octadecenoate (n-C18:1) [periplasm] | several | - | WP_007017925.1 | -
Oxalate:Formate antiporter (extracellular to periplasm) | Oxalate [extracellular space] <=> Oxalate [periplasm] | several | - | WP_007017202.1 or WP_007017663.1 | -
Salmochelin S4 Fe III transport via ton system extracellular | H+ [periplasm] + Salmochelin-S4-Fe-III [extracellular space] => H+ [cytosol] + Salmochelin-S4-Fe-III [periplasm] | several | - | (WP_007016350.1 and WP_007016911.1 and WP_007017799.1 and WP_083771856.1) or (WP_007016350.1 and WP_007017799.1 and WP_007019085.1 and WP_083771856.1) | -
Toluene  outer membrane porin transport | Toluene [extracellular space] <=> Toluene [periplasm] | several | - | WP_007017202.1 or WP_007017663.1 | -
Tetradecanoate transport via facilitated irreversible diffusion (extracellular to periplasm) | Tetradecanoate (n-C14:0) [extracellular space] => Tetradecanoate (n-C14:0) [periplasm] | several | - | WP_007017925.1 | -
Tetradecenoate transport via facilitated irreversible diffusion (extracellular to periplasm) | Tetradecenoate (n-C14:1) [extracellular space] => Tetradecenoate (n-C14:1) [periplasm] | several | - | WP_007017925.1 | -
Novobiocin transport via diffusion (extracellular to periplasm) | Novobiocin [extracellular space] <=> Novobiocin [periplasm] | several | - | none (spontaneous) | -
Novobiocin transport via TolC system | H+ [periplasm] + Novobiocin [periplasm] => H+ [cytosol] + Novobiocin [extracellular space] | several | - | WP_007016291.1 and WP_007017806.1 and WP_083771924.1 | -
Rifampin transport via diffusion (extracellular to periplasm) | Rifampin [extracellular space] <=> Rifampin [periplasm] | several | - | none (spontaneous) | -
Rifampin transport via TolC system | H+ [periplasm] + Rifampin [periplasm] => H+ [cytosol] + Rifampin [extracellular space] | several | - | WP_007016291.1 and WP_007017806.1 and WP_083771924.1 | -

Subsystem: Transport, Outer Membrane